Pathway: One carbon pool by folate - Scyliorhinus torazame (cloudy catshark)
KEGG pathway stoz00670
Organism: Scyliorhinus torazame (cloudy catshark) (Eukaryotes > Animals > other Vertebrates > Cartilaginous fishes)
Derived from the reference map by orthology, which does not show that the pathway is active here.
Only part of this genome's gene assignments is listed here.
Class: Metabolism > Metabolism of cofactors and vitamins

Betaine metabolism, animals, betaine => glycine (module M00974, complete in this genome):
1. Betaine => N,N-Dimethylglycine. Betaine + L-Homocysteine <=> N,N-Dimethylglycine + L-Methionine (R02821, EC 2.1.1.5). Catalysed by betaine-homocysteine S-methyltransferase: bhmt (140429241).
2. N,N-Dimethylglycine => Sarcosine. Reaction R01565.
3. Sarcosine => Glycine. Sarcosine + Tetrahydrofolate + Electron-transferring flavoprotein <=> Glycine + 5,10-Methylenetetrahydrofolate + Reduced electron-transferring flavoprotein (R00611, EC 1.5.8.3). Catalysed by sarcosine dehydrogenase: sardh (140399370).

Further reactions:
* Tetrahydrofolate <=> 5,10-Methylenetetrahydrofolate. 5,10-Methylenetetrahydrofolate + Glycine + H2O <=> Tetrahydrofolate + L-Serine (R00945, EC 2.1.2.1). Catalysed by glycine hydroxymethyltransferase: shmt1 (140394133).
* Betaine aldehyde => Betaine. Betaine aldehyde + NAD+ + H2O <=> Betaine + NADH + 2 H+ (R02565, EC 1.2.1.8). Catalysed by aldehyde dehydrogenase family 7 member A1: aldh7a1 (140429497).
* Betaine aldehyde => Betaine. Betaine aldehyde + NADP+ + H2O <=> Betaine + NADPH + 2 H+ (R02566, EC 1.2.1.8). Catalysed by aldehyde dehydrogenase family 7 member A1: aldh7a1.
* S-Adenosyl-L-homocysteine => L-Homocysteine. S-Adenosyl-L-homocysteine + H2O <=> Adenosine + L-Homocysteine (R00192, EC 3.13.2.1). Catalysed by adenosylhomocysteinase: ahcyl2b (140387883), 140393714, ahcy (140428687).
* 5,10-Methylenetetrahydrofolate => 5-Methyltetrahydrofolate. 5-Methyltetrahydrofolate + NADP+ <=> 5,10-Methylenetetrahydrofolate + NADPH + H+ (R01224, EC 1.5.1.53). Catalysed by methylenetetrahydrofolate reductase (NADPH): mthfr (140392675).
* 5,10-Methenyltetrahydrofolate => Tetrahydrofolate. 5'-Phosphoribosylglycinamide + 5,10-Methenyltetrahydrofolate + H2O <=> 5'-Phosphoribosyl-N-formylglycinamide + Tetrahydrofolate (R04326, EC 2.1.2.2). Catalysed by phosphoribosylamine--glycine ligase / phosphoribosylglycinamide formyltransferase / phosphoribosylformylglycinamidine cyclo-ligase: gart (140427764).
* 10-Formyltetrahydrofolate => Tetrahydrofolate. 10-Formyltetrahydrofolate + NADP+ + H2O <=> Tetrahydrofolate + CO2 + NADPH + H+ (R00941, EC 1.5.1.6). Catalysed by formyltetrahydrofolate dehydrogenase: 140388187, aldh1l1 (140388642).
* 10-Formyltetrahydrofolate <=> Tetrahydrofolate. 10-Formyltetrahydrofolate + 5'-Phosphoribosylglycinamide <=> Tetrahydrofolate + 5'-Phosphoribosyl-N-formylglycinamide (R04325, EC 2.1.2.2). Catalysed by phosphoribosylamine--glycine ligase / phosphoribosylglycinamide formyltransferase / phosphoribosylformylglycinamidine cyclo-ligase: gart.

Other genes on the map:
* dld (140388191): dihydrolipoyl dehydrogenase [K00382; EC 1.8.1.4]

Modules complete in this genome:
* Betaine metabolism, animals, betaine => glycine (M00974)
